MapMan bin: RNA processing > organelle machinery > RNA modification > C-to-U RNA editing > PPR-type RNA editing factor activities > RNA editing factor (CRR2)
Species: Miscanthus sinensis
Database: MapMan bin assignment (PLAZA 5.0)
Identifier: 16.11.3.3.4.62
Parent bin: RNA processing > organelle machinery > RNA modification > C-to-U RNA editing > PPR-type RNA editing factor activities

Genes assigned to this bin (1):
- Misin05G338200
